EMBL GEMs Oribacterium parvum ACB1: Valine, leucine, and isoleucine metabolism
Organism: Oribacterium parvum ACB1
16 reactions and 10 genes.
The model file names no subsystems; reactions are grouped by the subsystem or pathway that their identifiers have in BiGG, VMH, KEGG or MetaCyc, so a group may be only a fragment of its pathway.

reaction | equation | compartment | EC | gene rule | PMID
ACLS: Acetolactate synthase | H+ + 2 Pyruvate -> (S)-2-Acetolactate + CO2 | cytosol | 2.2.1.6 | ilvB or ilvB or (ilvN and ilvB) or (ilvN and ilvB) | -
KARA1: Ketol-acid reductoisomerase (2,3-dihydroxy-3-methylbutanoate) | (R)-2,3-Dihydroxy-3-methylbutanoate + Nicotinamide adenine dinucleotide phosphate <-> (S)-2-Acetolactate + H+ + Nicotinamide adenine dinucleotide phosphate - reduced | cytosol | 1.1.1.86 | ilvC | -
DHAD1: Dihydroxy-acid dehydratase (2,3-dihydroxy-3-methylbutanoate) | (R)-2,3-Dihydroxy-3-methylbutanoate -> 3-Methyl-2-oxobutanoate + H2O | cytosol | 4.2.1.9 | ilvD | -
IPPS: 2-isopropylmalate synthase | 3-Methyl-2-oxobutanoate + Acetyl-CoA + H2O -> 3-Carboxy-3-hydroxy-4-methylpentanoate + Coenzyme A + H+ | cytosol | 2.3.3.13 | leuA | -
IPPMIb: 2-isopropylmalate hydratase | 2-Isopropylmaleate + H2O <-> 3-Carboxy-3-hydroxy-4-methylpentanoate | cytosol | 4.2.1.33 | HMPREF9625_RS08900 and leuC | -
VALTA: Valine transaminase | 2-Oxoglutarate + L-Valine <-> 3-Methyl-2-oxobutanoate + L-Glutamate | cytosol | 2.6.1.6 | HMPREF9625_RS06550 | -
ILETA: Isoleucine transaminase | 2-Oxoglutarate + L-Isoleucine <-> (S)-3-Methyl-2-oxopentanoate + L-Glutamate | cytosol | 2.6.1.42 | HMPREF9625_RS06550 | -
LEUTA: Leucine transaminase | 2-Oxoglutarate + L-Leucine <-> 4-Methyl-2-oxopentanoate + L-Glutamate | cytosol | 2.6.1.67 | HMPREF9625_RS06550 | -
LEUTAi: Leucine transaminase (irreversible) | 4-Methyl-2-oxopentanoate + L-Glutamate -> 2-Oxoglutarate + L-Leucine | cytosol | 2.6.1.67 | - | -
IPMD: 3-isopropylmalate dehydrogenase | 3-Carboxy-2-hydroxy-4-methylpentanoate + Nicotinamide adenine dinucleotide -> 3-Carboxy-4-methyl-2-oxopentanoate + H+ + Nicotinamide adenine dinucleotide - reduced | cytosol | 1.1.1.85 | leuB | -
OMCDC: 2-Oxo-4-methyl-3-carboxypentanoate decarboxylation | 3-Carboxy-4-methyl-2-oxopentanoate + H+ -> 4-Methyl-2-oxopentanoate + CO2 | cytosol | 1.1.1.85 | leuB (can also be spontaneous) | -
IPPMIa: 3-isopropylmalate dehydratase | 3-Carboxy-2-hydroxy-4-methylpentanoate <-> 2-Isopropylmaleate + H2O | cytosol | 4.2.1.33 | HMPREF9625_RS08900 and leuC | -
THRD_L: L-threonine deaminase | L-Threonine -> 2-Oxobutanoate + Ammonium | cytosol | 4.3.1.19 | ilvA | -
ACHBS: 2-aceto-2-hydroxybutanoate synthase | 2-Oxobutanoate + H+ + Pyruvate -> (S)-2-Aceto-2-hydroxybutanoate + CO2 | cytosol | 2.2.1.6 | (ilvN and ilvB) or (ilvN and ilvB) or (ilvN and ilvB) | -
KARA2: Ketol-acid reductoisomerase (2-Acetolactate) | (S)-2-Aceto-2-hydroxybutanoate + H+ + Nicotinamide adenine dinucleotide phosphate - reduced <-> (R)-2,3-Dihydroxy-3-methylpentanoate + Nicotinamide adenine dinucleotide phosphate | cytosol | 1.1.1.86 | ilvC | -
DHAD2: Dihydroxy-acid dehydratase (2,3-dihydroxy-3-methylpentanoate) | (R)-2,3-Dihydroxy-3-methylpentanoate -> (S)-3-Methyl-2-oxopentanoate + H2O | cytosol | 4.2.1.9 | ilvD | -